A KEGG organism pathway
Organism: Fervidobacterium pennivorans (Prokaryotes > Bacteria > Thermotogota > Fervidobacterium)
Projected from a reference pathway through KEGG orthologs, so not all of it need apply to this organism.

Genes
Ferpe_1396: protein translocase subunit secY/sec61 alpha [K03076]
Ferpe_1175: preprotein translocase, SecE subunit [K03073]
Ferpe_1921: protein translocase subunit secG [K03075]
Ferpe_1762: protein-export membrane protein, SecD/SecF family [K03072]
Ferpe_1763: protein translocase subunit secF [K03074]
Ferpe_1761: protein translocase subunit yajC [K03210]
Ferpe_1249: membrane protein insertase, YidC/Oxa1 family, C-terminal domain protein [K03217]
Ferpe_1630: preprotein translocase subunit SecA (ATPase, RNA helicase) [K03070; EC 7.4.2.8]
Ferpe_0921: signal recognition particle subunit FFH/SRP54 (srp54) [K03106; EC 3.6.5.4]
Ferpe_1444: Bacterial signal recognition particle RNA [K01983]
Ferpe_2041: signal recognition particle-docking protein FtsY [K03110]
Ferpe_0928: signal peptidase I [K03100; EC 3.4.21.89]
Ferpe_0667: lipoprotein signal peptidase [K03101; EC 3.4.23.36]

Name of this pathway: Protein export - Fervidobacterium pennivorans
KEGG pathway fpe03060
Class: Genetic Information Processing > Folding, sorting and degradation
